Arginine and proline metabolism in Corynebacterium phoceense DSM 100570
Subsystem of AGORA2 Corynebacterium phoceense DSM 100570, a genome-scale metabolic model of Corynebacterium phoceense DSM 100570, version 2.01. It holds 14 reactions and 11 genes.

1. acetylornithine transaminase, EC 2.6.1.11
   N(2)-acetyl-L-ornithine + 2-Oxoglutarate <-> 2-acetamido-5-oxopentanoate + L-glutamate  (cytosol)
   Genes: BN9444_RS08185
   MetaNetX MNXR30610

2. glutamate 5-kinase, EC 2.7.2.11
   ATP + L-glutamate -> ADP + L-Glutamate 5-phosphate  (cytosol)
   Genes: proB [BN9444_RS12100]
   MetaNetX MNXR32778

3. Glutamate-5-semialdehyde dehydrogenase, reversible, EC 1.2.1.41
   L-Glutamate 5-phosphate + H+ + NADPH <-> L-Glutamate 5-semialdehyde + NADP+ + phosphate  (cytosol)
   Genes: BN9444_RS12070
   MetaNetX MNXR2454

4. ornithine transacetylase, EC 2.3.1.35
   N(2)-acetyl-L-ornithine + L-glutamate <-> N-acetyl-L-glutamate(2-) + Ornithine  (cytosol)
   Genes: argJ [BN9444_RS08175]
   MetaNetX MNXR32051

5. acetylglutamate kinase, EC 2.7.2.8
   N-acetyl-L-glutamate(2-) + ATP -> N-acetyl-L-gamma-glutamyl phosphate(3-) + ADP  (cytosol)
   Genes: argB [BN9444_RS08180]
   MetaNetX MNXR382

6. ornithine cyclodeaminase, EC 4.3.1.12
   Ornithine -> Ammonium + L-proline  (cytosol)
   Genes: BN9444_RS08215 or BN9444_RS04320
   MetaNetX MNXR83536

7. L-ProlineNADP+ 5-oxidoreductase, EC 1.5.1.2
   NADP+ + L-proline <-> 1-Pyrroline-5-carboxylate + 2 H+ + NADPH  (cytosol)
   Genes: proC [BN9444_RS02380]
   MetaNetX MNXR7299

8. L-ProlineNAD+ 5-Oxidoreductase, EC 1.5.1.2, 1.5.99.8
   NAD+ + L-proline -> 1-Pyrroline-5-carboxylate + 2 H+ + NADH  (cytosol)
   Genes: proC [BN9444_RS02380]
   Rhea 14108; KEGG R01248; MetaNetX MNXR102303

9. Proline Dehydrogenase, EC 1.5.-.-, 1.5.99.8
   FAD + L-proline -> 1-Pyrroline-5-carboxylate + FADH2 + H+  (cytosol)
   Genes: BN9444_RS01000
   KEGG R10507; MetaNetX MNXR103187

10. amidase, EC 3.5.1.4
   4-Guanidinobutanamide + H2O -> 4-Guanidinobutanoate + Ammonium  (cytosol)
   Genes: BN9444_RS00960
   MetaNetX MNXR81677

11. amidase, EC 3.5.1.4
   H2O + 2-Phenylacetamide -> Ammonium + phenylacetate  (cytosol)
   Genes: BN9444_RS00960
   MetaNetX MNXR81678

12. amidase, EC 3.5.1.4
   Acetamide + H2O -> Acetate + Ammonium  (cytosol)
   Genes: BN9444_RS00960
   MetaNetX MNXR81680

13. amidase, EC 3.5.1.4
   Acrylamide + H2O -> acrylate + Ammonium  (cytosol)
   Genes: BN9444_RS00960
   MetaNetX MNXR81681

14. methylthioadenosine nucleosidase, EC 3.2.2.16
   5-Methylthioadenosine + H2O -> 5-Methylthio-D-ribose + Adenine  (cytosol)
   Genes: BN9444_RS01015 and BN9444_RS01015
   MetaNetX MNXR3638

Genes: argB, BN9444_RS08185, BN9444_RS00960, BN9444_RS12070, proB, BN9444_RS01015, BN9444_RS08215, BN9444_RS04320, argJ, proC, BN9444_RS01000